Pathway: Amino sugar and nucleotide sugar metabolism - Mycolicibacterium aubagnense
KEGG pathway maub00520
Organism: Mycolicibacterium aubagnense (Prokaryotes > Bacteria > Actinomycetota > Mycolicibacterium)
Projected from a reference pathway through KEGG orthologs, so not all of it need apply to this organism.
Only part of this genome's gene assignments is listed here.
Class: Metabolism > Glycan biosynthesis and metabolism

UDP-MurNAc biosynthesis, Fru-6P => UDP-MurNAc (module M00995, complete in this genome)
(1) D-Fructose 6-phosphate => D-Glucosamine 6-phosphate. L-Glutamine + D-Fructose 6-phosphate <=> L-Glutamate + D-Glucosamine 6-phosphate (R00768, EC 2.6.1.16). Catalysed by glutamine---fructose-6-phosphate transaminase (isomerizing): MAUB_18370, glmS (MAUB_20620).
(2) D-Glucosamine 6-phosphate <=> alpha-D-Glucosamine 1-phosphate. alpha-D-Glucosamine 1-phosphate <=> D-Glucosamine 6-phosphate (R02060, EC 5.4.2.10). Catalysed by phosphoglucosamine mutase: glmM (MAUB_20920).
(3) alpha-D-Glucosamine 1-phosphate => N-Acetyl-alpha-D-glucosamine 1-phosphate. Acetyl-CoA + alpha-D-Glucosamine 1-phosphate <=> CoA + N-Acetyl-alpha-D-glucosamine 1-phosphate (R05332, EC 2.3.1.157). Catalysed by bifunctional UDP-N-acetylglucosamine pyrophosphorylase / glucosamine-1-phosphate N-acetyltransferase: glmU (MAUB_42250).
(4) N-Acetyl-alpha-D-glucosamine 1-phosphate => UDP-N-acetyl-alpha-D-glucosamine. UTP + N-Acetyl-alpha-D-glucosamine 1-phosphate <=> Diphosphate + UDP-N-acetyl-alpha-D-glucosamine (R00416, EC 2.7.7.23). Catalysed by bifunctional UDP-N-acetylglucosamine pyrophosphorylase / glucosamine-1-phosphate N-acetyltransferase: glmU.
(5) UDP-N-acetyl-alpha-D-glucosamine => UDP-N-acetyl-3-(1-carboxyvinyl)-D-glucosamine. Phosphoenolpyruvate + UDP-N-acetyl-alpha-D-glucosamine <=> UDP-N-acetyl-3-(1-carboxyvinyl)-D-glucosamine + Orthophosphate (R00660, EC 2.5.1.7). Catalysed by UDP-N-acetylglucosamine 1-carboxyvinyltransferase: murA (MAUB_46290).
(6) UDP-N-acetyl-3-(1-carboxyvinyl)-D-glucosamine => UDP-N-acetylmuramate. UDP-N-acetylmuramate + NAD+ <=> UDP-N-acetyl-3-(1-carboxyvinyl)-D-glucosamine + NADH + H+ (R03191, EC 1.3.1.98). Catalysed by UDP-N-acetylmuramate dehydrogenase: murB (MAUB_24170). Alternatively: UDP-N-acetylmuramate + NADP+ <=> UDP-N-acetyl-3-(1-carboxyvinyl)-D-glucosamine + NADPH + H+ (R03192, EC 1.3.1.98). Catalysed by UDP-N-acetylmuramate dehydrogenase: murB.

UDP-Glc biosynthesis, Glc => UDP-Glc (module M00549, complete in this genome)
(1) alpha-D-Glucose => alpha-D-Glucose 6-phosphate. ATP + alpha-D-Glucose <=> ADP + alpha-D-Glucose 6-phosphate (R01786, EC 2.7.1.2). Catalysed by glucokinase: MAUB_22530. Alternatively: Polyphosphate + alpha-D-Glucose <=> Polyphosphate + alpha-D-Glucose 6-phosphate (R02189, EC 2.7.1.63). Catalysed by polyphosphate glucokinase: MAUB_56780.
(2) alpha-D-Glucose 6-phosphate <=> D-Glucose 1-phosphate. D-Glucose 1-phosphate <=> alpha-D-Glucose 6-phosphate (R00959, EC 5.4.2.2). Catalysed by phosphoglucomutase: pgm (MAUB_14260).
(3) D-Glucose 1-phosphate <=> UDP-glucose. UTP + D-Glucose 1-phosphate <=> Diphosphate + UDP-glucose (R00289, EC 2.7.7.9). Catalysed by UTP--glucose-1-phosphate uridylyltransferase: galU (MAUB_41870).

GDP-Man biosynthesis, Fru-6P => GDP-Man (module M01000, complete in this genome)
(1) D-Fructose 6-phosphate <=> D-Mannose 6-phosphate. D-Mannose 6-phosphate <=> D-Fructose 6-phosphate (R00772, EC 5.3.1.8). Catalysed by mannose-6-phosphate isomerase: manA (MAUB_16990).
(2) D-Mannose 6-phosphate <=> D-Mannose 1-phosphate (R01818, EC 5.4.2.8). Catalysed by phosphomannomutase: manB (MAUB_17010), MAUB_18050.
(3) D-Mannose 1-phosphate <=> GDP-mannose. GTP + D-Mannose 1-phosphate <=> Diphosphate + GDP-mannose (R00885, EC 2.7.7.13). Catalysed by mannose-1-phosphate guanylyltransferase: MAUB_17120.

Further reactions
* UDP-glucose => UDP-glucuronate. UDP-glucose + H2O + 2 NAD+ <=> UDP-glucuronate + 2 NADH + 2 H+ (R00286, EC 1.1.1.22). Catalysed by UDPglucose 6-dehydrogenase: MAUB_04070, MAUB_38050.
* UDP-alpha-D-galactose <=> UDP-alpha-D-galactofuranose (R00505, EC 5.4.99.9). Catalysed by UDP-galactopyranose mutase: glf (MAUB_30250).
* N-Acetyl-D-glucosamine 6-phosphate => D-Glucosamine 6-phosphate. N-Acetyl-D-glucosamine 6-phosphate + H2O <=> D-Glucosamine 6-phosphate + Acetate (R02059, EC 3.5.1.25). Catalysed by N-acetylglucosamine-6-phosphate deacetylase: nagA (MAUB_18340).
* D-Glucosaminide => D-Glucosamine. D-Glucosamine + D-Glucosaminide <=> D-Glucosaminide + H2O (R01966, EC 3.2.1.165). Catalysed by exo-1,4-beta-D-glucosaminidase: MAUB_06510.
* alpha-D-Glucose 6-phosphate <=> beta-D-Fructose 6-phosphate (R02740, EC 5.3.1.9). Catalysed by glucose-6-phosphate isomerase: pgi (MAUB_41380).
* alpha-D-Glucose 6-phosphate <=> D-Fructose 6-phosphate (R13199, EC 5.3.1.9). Catalysed by glucose-6-phosphate isomerase: pgi.
* D-Glucose 1-phosphate <=> ADP-glucose. ATP + D-Glucose 1-phosphate <=> Diphosphate + ADP-glucose (R00948, EC 2.7.7.27). Catalysed by glucose-1-phosphate adenylyltransferase: glgC (MAUB_44760).
* D-Glucose 1-phosphate => dTDP-glucose. dTTP + D-Glucose 1-phosphate <=> Diphosphate + dTDP-glucose (R02328, EC 2.7.7.24). Catalysed by glucose-1-phosphate thymidylyltransferase: MAUB_36590, MAUB_36980.
* UDP-L-arabinose <=> UDP-L-arabinofuranose (R09009, EC 5.4.99.9). Catalysed by UDP-galactopyranose mutase: glf.
* D-Fructose => D-Fructose 6-phosphate. ATP + D-Fructose <=> ADP + D-Fructose 6-phosphate (R00760, EC 2.7.1.4). Catalysed by fructokinase: MAUB_31140.

Modules complete in this genome
* UDP-Glc biosynthesis, Glc => UDP-Glc (M00549)
* UDP-GlcNAc biosynthesis, prokaryotes, Fru-6P => UDP-GlcNAc (M00909)
* UDP-MurNAc biosynthesis, Fru-6P => UDP-MurNAc (M00995)
* UDP-Galf biosynthesis, UDP-Glc => UDP-Galf (M01004)
* GDP-Man biosynthesis, Fru-6P => GDP-Man (M01000)
